# Predicted complex PYHIN1-SPINK5
Organism: Homo sapiens
Complex Portal accession: CPX-19626

Components:
- PYHIN1 (Pyrin and HIN domain-containing protein 1, UniProt Q6K0P9)
- SPINK5 (Serine protease inhibitor Kazal-type 5, UniProt Q9NQ38)

hu.MAP: huMAP3_07408.1
Evidence: machine learning method evidence used in automatic assertion (ECO:0008004)